Pyrimidine metabolism - Pigmentibacter sp. JX0631
KEGG pathway pij00240
Organism: Pigmentibacter sp. JX0631 (Prokaryotes > Bacteria > Bdellovibrionota > Pigmentibacter)
Derived from the reference map by orthology, which does not show that the pathway is active here.
Class: Metabolism > Nucleotide metabolism

[Pyrimidine deoxyribonucleotide biosynthesis, UDP => dTTP (module M00938, complete in this genome)]
(1) UDP => dUDP. dUDP + Thioredoxin disulfide + H2O <=> Thioredoxin + UDP (R02018, EC 1.17.4.1). Catalysed by ribonucleoside-diphosphate reductase alpha chain: QEJ31_09470, QEJ31_15130; ribonucleoside-diphosphate reductase beta chain: QEJ31_15125.
(2) dUDP <=> dUTP. ATP + dUDP <=> ADP + dUTP (R02331, EC 2.7.4.6). Catalysed by nucleoside-diphosphate kinase: ndk (QEJ31_06910).
(3) dUTP => dUMP. dUTP + H2O <=> dUMP + Diphosphate (R02100, EC 3.6.1.23). Catalysed by dUTP diphosphatase: dut (QEJ31_10390).
(4) dUMP => dTMP. 5,10-Methylenetetrahydrofolate + dUMP + NADPH + H+ <=> Tetrahydrofolate + dTMP + NADP+ (R06613, EC 2.1.1.148). Catalysed by thymidylate synthase (FAD): thyX (QEJ31_12895).
(5) dTMP => dTDP. ATP + dTMP <=> ADP + dTDP (R02094, EC 2.7.4.9). Catalysed by dTMP kinase: tmk (QEJ31_00710), QEJ31_03175.
(6) dTDP <=> dTTP. ATP + dTDP <=> ADP + dTTP (R02093, EC 2.7.4.6). Catalysed by nucleoside-diphosphate kinase: ndk.

[Deoxyribonucleotide biosynthesis, ADP/GDP/CDP/UDP => dATP/dGTP/dCTP/dUTP (module M00053, complete in this genome)]
(1) ADP => dADP. dADP + Thioredoxin disulfide + H2O <=> Thioredoxin + ADP (R02017, EC 1.17.4.1). Catalysed by ribonucleoside-diphosphate reductase alpha chain: QEJ31_09470, QEJ31_15130; ribonucleoside-diphosphate reductase beta chain: QEJ31_15125.
(2) dADP => dATP. ATP + dADP <=> ADP + dATP (R01137, EC 2.7.4.6). Catalysed by nucleoside-diphosphate kinase: ndk.
(3) New starting compound: GDP => dGDP. dGDP + Thioredoxin disulfide + H2O <=> GDP + Thioredoxin (R02019, EC 1.17.4.1). Catalysed by ribonucleoside-diphosphate reductase alpha chain: QEJ31_09470, QEJ31_15130; ribonucleoside-diphosphate reductase beta chain: QEJ31_15125.
(4) dGDP => dGTP. ATP + dGDP <=> ADP + dGTP (R01857, EC 2.7.4.6). Catalysed by nucleoside-diphosphate kinase: ndk.
(5) New starting compound: CDP => dCDP. dCDP + Thioredoxin disulfide + H2O <=> Thioredoxin + CDP (R02024, EC 1.17.4.1). Catalysed by ribonucleoside-diphosphate reductase alpha chain: QEJ31_09470, QEJ31_15130; ribonucleoside-diphosphate reductase beta chain: QEJ31_15125.
(6) dCDP <=> dCTP. ATP + dCDP <=> ADP + dCTP (R02326, EC 2.7.4.6). Catalysed by nucleoside-diphosphate kinase: ndk.
(7) New starting compound: UDP => dUDP. Reaction R02018 (QEJ31_09470, QEJ31_15130, QEJ31_15125), as in step 1 of module M00938.
(8) dUDP <=> dUTP. Reaction R02331 (ndk), as in step 2 of module M00938.

[Pyrimidine ribonucleotide biosynthesis, UMP => UDP/UTP,CDP/CTP (module M00052, partly present)]
(1) UMP <=> UDP. Reaction R00158. No gene is listed for this step.
(2) UDP <=> UTP. ATP + UDP <=> ADP + UTP (R00156, EC 2.7.4.6). Catalysed by nucleoside-diphosphate kinase: ndk.
(3) UTP => CTP. ATP + UTP + Ammonia <=> ADP + Orthophosphate + CTP (R00571, EC 6.3.4.2). Catalysed by CTP synthase: QEJ31_00175. Alternatively: ATP + UTP + L-Glutamine + H2O <=> ADP + Orthophosphate + CTP + L-Glutamate (R00573, EC 6.3.4.2). Catalysed by CTP synthase: QEJ31_00175.
(4) CTP <=> CDP. ATP + CDP <=> ADP + CTP (R00570, EC 2.7.4.6). Catalysed by nucleoside-diphosphate kinase: ndk.

[Further reactions]
- L-Glutamine => Carbamoyl phosphate. 2 ATP + L-Glutamine + HCO3- + H2O <=> 2 ADP + Orthophosphate + L-Glutamate + Carbamoyl phosphate (R00575, EC 6.3.5.5). Catalysed by carbamoyl-phosphate synthase large subunit: carB (QEJ31_04575); carbamoyl-phosphate synthase small subunit: carA (QEJ31_04570).
- Orotate + 5-Phospho-alpha-D-ribose 1-diphosphate <=> Orotidine 5'-phosphate. Orotidine 5'-phosphate + Diphosphate <=> Orotate + 5-Phospho-alpha-D-ribose 1-diphosphate (R01870, EC 2.4.2.10). Catalysed by orotate phosphoribosyltransferase: QEJ31_01125.
- Orotidine 5'-phosphate => UMP. Orotidine 5'-phosphate <=> UMP + CO2 (R00965, EC 4.1.1.23). Catalysed by orotidine-5'-phosphate decarboxylase: QEJ31_12825.
- Uracil => UMP. UMP + Diphosphate <=> Uracil + 5-Phospho-alpha-D-ribose 1-diphosphate (R00966, EC 2.4.2.9). Catalysed by uracil phosphoribosyltransferase: upp (QEJ31_02050).
- UMP => Uridine. UMP + H2O <=> Uridine + Orthophosphate (R00963, EC 3.1.3.5). Catalysed by 5'/3'-nucleotidase: surE (QEJ31_12590).
- Uridine => UMP. ATP + Uridine <=> ADP + UMP (R00964, EC 2.7.1.48). Catalysed by uridine kinase: udk (QEJ31_02055), udk (QEJ31_05220).
- Uracil <=> Pseudouridine 5'-phosphate. Uracil + D-Ribose 5-phosphate <=> Pseudouridine 5'-phosphate + H2O (R01055, EC 4.2.1.70). Catalysed by pseudouridylate synthase: QEJ31_09440.
- Uridine => UMP. UTP + Uridine <=> UDP + UMP (R00967). Catalysed by uridine kinase: udk.
- Uridine => UMP. GTP + Uridine <=> GDP + UMP (R00968, EC 2.7.1.48). Catalysed by uridine kinase: udk.
- Uridine => UMP. ITP + Uridine <=> IDP + UMP (R00970). Catalysed by uridine kinase: udk.
- Uridine <=> Uracil. Uridine + Orthophosphate <=> Uracil + alpha-D-Ribose 1-phosphate (R01876, EC 2.4.2.3). Catalysed by uridine phosphorylase: QEJ31_03285.
- Uridine => UMP. dGTP + Uridine <=> dGDP + UMP (R01880). Catalysed by uridine kinase: udk.
- Uridine => UMP. dTTP + Uridine <=> dTDP + UMP (R02097). Catalysed by uridine kinase: udk.
- Uridine => UMP. dCTP + Uridine <=> dCDP + UMP (R02327). Catalysed by uridine kinase: udk.
- Uridine => UMP. dUTP + Uridine <=> dUDP + UMP (R02332). Catalysed by uridine kinase: udk.
- dUMP => dUDP. ATP + dUMP <=> ADP + dUDP (R02098, EC 2.7.4.9). Catalysed by dTMP kinase: tmk, QEJ31_03175.
- dUMP => Deoxyuridine. dUMP + H2O <=> Deoxyuridine + Orthophosphate (R02102, EC 3.1.3.5). Catalysed by 5'/3'-nucleotidase: surE.
- Deoxyuridine => dUMP. ATP + Deoxyuridine <=> ADP + dUMP (R02099, EC 2.7.1.21). Catalysed by thymidine kinase: QEJ31_14135.
- Deoxyuridine <=> Uracil. Deoxyuridine + Orthophosphate <=> Uracil + 2-Deoxy-D-ribose 1-phosphate (R02484, EC 2.4.2.3). Catalysed by uridine phosphorylase: QEJ31_03285.
- dTMP => Thymidine. dTMP + H2O <=> Thymidine + Orthophosphate (R01569, EC 3.1.3.5). Catalysed by 5'/3'-nucleotidase: surE.
- Thymidine => dTMP. ATP + Thymidine <=> ADP + dTMP (R01567, EC 2.7.1.21). Catalysed by thymidine kinase: QEJ31_14135.
- dTTP => dTMP. dTTP + H2O <=> dTMP + Diphosphate (R11323, EC 3.6.1.9, 3.6.1.-). Catalysed by nucleoside triphosphate diphosphatase: QEJ31_11900; nucleoside triphosphate pyrophosphatase: QEJ31_00065.
- UTP => UMP. UTP + H2O <=> UMP + Diphosphate (R00662, EC 3.6.1.9, 3.6.1.-). Catalysed by nucleoside triphosphate diphosphatase: QEJ31_11900; nucleoside triphosphate pyrophosphatase: QEJ31_00065.
- CTP => CMP. CTP + H2O <=> CMP + Diphosphate (R00515, EC 3.6.1.9, 3.6.1.-). Catalysed by nucleoside triphosphate diphosphatase: QEJ31_11900; nucleoside triphosphate pyrophosphatase: QEJ31_00065.
- Cytidine => CMP. ATP + Cytidine <=> ADP + CMP (R00513, EC 2.7.1.48). Catalysed by uridine kinase: udk.
- CMP => Cytidine. CMP + H2O <=> Cytidine + Orthophosphate (R00511, EC 3.1.3.5). Catalysed by 5'/3'-nucleotidase: surE.
- Cytidine => CMP. UTP + Cytidine <=> UDP + CMP (R00516). Catalysed by uridine kinase: udk.
- CMP <=> CDP. ATP + CMP <=> ADP + CDP (R00512, EC 2.7.4.25). Catalysed by CMP/dCMP kinase: cmk (QEJ31_07315), QEJ31_12095.
- dCMP => dUMP. dCMP + H2O <=> dUMP + Ammonia (R01663, EC 3.5.4.12). Catalysed by dCMP deaminase: QEJ31_06450.
- dCMP => Deoxycytidine. dCMP + H2O <=> Deoxycytidine + Orthophosphate (R01664, EC 3.1.3.5). Catalysed by 5'/3'-nucleotidase: surE.
- dCMP <=> dCDP. ATP + dCMP <=> ADP + dCDP (R01665, EC 2.7.4.25). Catalysed by CMP/dCMP kinase: cmk, QEJ31_12095.
- 2'-Deoxy-5-hydroxymethylcytidine-5'-diphosphate => 2'-Deoxy-5-hydroxymethylcytidine-5'-triphosphate. 2'-Deoxy-5-hydroxymethylcytidine-5'-diphosphate + ATP <=> 2'-Deoxy-5-hydroxymethylcytidine-5'-triphosphate + ADP (R00139, EC 2.7.4.6). Catalysed by nucleoside-diphosphate kinase: ndk.
- Cytidine => CMP. GTP + Cytidine <=> GDP + CMP (R00517, EC 2.7.1.48). Catalysed by uridine kinase: udk.
- Cytidine => CMP. dATP + Cytidine <=> dADP + CMP (R01548). Catalysed by uridine kinase: udk.
- Cytidine => CMP. dGTP + Cytidine <=> dGDP + CMP (R02091). Catalysed by uridine kinase: udk.
- Cytidine => CMP. dCTP + Cytidine <=> dCDP + CMP (R02371). Catalysed by uridine kinase: udk.
- Cytidine => CMP. dUTP + Cytidine <=> dUDP + CMP (R02372). Catalysed by uridine kinase: udk.
- 2',3'-Cyclic UMP => 3'-UMP. 2',3'-Cyclic UMP + H2O <=> 3'-UMP (R03538, EC 3.1.4.16). Catalysed by 2',3'-cyclic-nucleotide 2'-phosphodiesterase / 3'-nucleotidase: QEJ31_03470; 2',3'-cyclic-nucleotide 2'-phosphodiesterase: QEJ31_10290.
- 3'-UMP => Uridine. 3'-UMP + H2O <=> Uridine + Orthophosphate (R01877, EC 3.1.3.6). Catalysed by 2',3'-cyclic-nucleotide 2'-phosphodiesterase / 3'-nucleotidase: QEJ31_03470; 5'/3'-nucleotidase: surE.
- 2',3'-Cyclic CMP => 3'-CMP. 2',3'-Cyclic CMP + H2O <=> 3'-CMP (R03929, EC 3.1.4.16). Catalysed by 2',3'-cyclic-nucleotide 2'-phosphodiesterase / 3'-nucleotidase: QEJ31_03470; 2',3'-cyclic-nucleotide 2'-phosphodiesterase: QEJ31_10290.
- 3'-CMP => Cytidine. 3'-CMP + H2O <=> Cytidine + Orthophosphate (R02370, EC 3.1.3.6). Catalysed by 2',3'-cyclic-nucleotide 2'-phosphodiesterase / 3'-nucleotidase: QEJ31_03470; 5'/3'-nucleotidase: surE.

[Modules complete in this genome]
- Deoxyribonucleotide biosynthesis, ADP/GDP/CDP/UDP => dATP/dGTP/dCTP/dUTP (M00053)
- Pyrimidine deoxyribonucleotide biosynthesis, UDP => dTTP (M00938)
